Glycerophospholipid metabolism in Shewanella japonica KCTC 22435 (part 2 of 2)
Subsystem of EMBL GEMs Shewanella japonica KCTC 22435, a genome-scale metabolic model of Shewanella japonica KCTC 22435. It holds 202 reactions and 20 genes.
The model file names no subsystems; reactions are grouped by the subsystem or pathway that their identifiers have in BiGG, VMH, KEGG or MetaCyc, so a group may be only a fragment of its pathway.

105. Lysophospholipase L2 (2-acylglycerophosphoethanolamine, n-C14:0)
   2-Acyl-sn-glycero-3-phosphoethanolamine (n-C14:0) + H2O => Sn-Glycero-3-phosphoethanolamine + H+ + Tetradecanoate (n-C14:0)  (cytosol)
   Genes: WP_080917324.1

106. Lysophospholipase L2 (2-acylglycerophosphoethanolamine, n-C14:1)
   2-Acyl-sn-glycero-3-phosphoethanolamine (n-C14:1) + H2O => Sn-Glycero-3-phosphoethanolamine + H+ + Tetradecenoate (n-C14:1)  (cytosol)
   Genes: WP_080917324.1

107. Lysophospholipase L2 (2-acylglycerophosphoethanolamine, n-C16:0), EC 3.1.1.5
   2-Acyl-sn-glycero-3-phosphoethanolamine (n-C16:0) + H2O => Sn-Glycero-3-phosphoethanolamine + H+ + Hexadecanoate (n-C16:0)  (cytosol)
   Genes: WP_080917324.1

108. Lysophospholipase L2 (2-acylglycerophosphoethanolamine, n-C16:1)
   2-Acyl-sn-glycero-3-phosphoethanolamine (n-C16:1) + H2O => Sn-Glycero-3-phosphoethanolamine + H+ + Hexadecenoate (n-C16:1)  (cytosol)
   Genes: WP_080917324.1

109. Lysophospholipase L2 (2-acylglycerophosphoethanolamine, n-C18:0), EC 3.1.1.5
   2-Acyl-sn-glycero-3-phosphoethanolamine (n-C18:0) + H2O => Sn-Glycero-3-phosphoethanolamine + H+ + Octadecanoate (n-C18:0)  (cytosol)
   Genes: WP_080917324.1

110. Lysophospholipase L2 (2-acylglycerophosphoethanolamine, n-C18:1)
   2-Acyl-sn-glycero-3-phosphoethanolamine (n-C18:1) + H2O => Sn-Glycero-3-phosphoethanolamine + H+ + Octadecenoate (n-C18:1)  (cytosol)
   Genes: WP_080917324.1

111. Lysophospholipase L2 (2-acylglycerophosphoglycerol, n-C12:0)
   2-Acyl-sn-glycero-3-phosphoglycerol (n-C12:0) + H2O => Dodecanoate (n-C12:0) + Glycerophosphoglycerol + H+  (cytosol)
   Genes: WP_080917324.1

112. Glycerophosphodiester phosphodiesterase (Glycerophosphoglycerol), EC 3.1.4.46
   Glycerophosphoglycerol + H2O => Glycerol + Glycerol 3-phosphate + H+  (cytosol)
   Genes: WP_080916815.1

113. Lysophospholipase L2 (2-acylglycerophosphoglycerol, n-C14:0)
   2-Acyl-sn-glycero-3-phosphoglycerol (n-C14:0) + H2O => Glycerophosphoglycerol + H+ + Tetradecanoate (n-C14:0)  (cytosol)
   Genes: WP_080917324.1

114. Lysophospholipase L2 (2-acylglycerophosphoglycerol, n-C14:1)
   2-Acyl-sn-glycero-3-phosphoglycerol (n-C14:1) + H2O => Glycerophosphoglycerol + H+ + Tetradecenoate (n-C14:1)  (cytosol)
   Genes: WP_080917324.1

115. Lysophospholipase L2 (2-acylglycerophosphoglycerol, n-C16:0)
   2-Acyl-sn-glycero-3-phosphoglycerol (n-C16:0) + H2O => Glycerophosphoglycerol + H+ + Hexadecanoate (n-C16:0)  (cytosol)
   Genes: WP_080917324.1

116. Lysophospholipase L2 (2-acylglycerophosphoglycerol, n-C16:1)
   2-Acyl-sn-glycero-3-phosphoglycerol (n-C16:1) + H2O => Glycerophosphoglycerol + H+ + Hexadecenoate (n-C16:1)  (cytosol)
   Genes: WP_080917324.1

117. Lysophospholipase L2 (2-acylglycerophosphoglycerol, n-C18:0)
   2-Acyl-sn-glycero-3-phosphoglycerol (n-C18:0) + H2O => Glycerophosphoglycerol + H+ + Octadecanoate (n-C18:0)  (cytosol)
   Genes: WP_080917324.1

118. Lysophospholipase L2 (2-acylglycerophosphoglycerol, n-C18:1)
   2-Acyl-sn-glycero-3-phosphoglycerol (n-C18:1) + H2O => Glycerophosphoglycerol + H+ + Octadecenoate (n-C18:1)  (cytosol)
   Genes: WP_080917324.1

119. Phosphatidylglycerol phosphate phosphatase (periplasm, n-C14:0), EC 3.1.3.27
   H2O + Phosphatidylglycerophosphate (didodecanoyl, n-C12:0) => Phosphatidylglycerol (didodecanoyl, n-C12:0) + Phosphate  (periplasm)
   Genes: WP_065108629.1

120. Cardiolipin synthase (periplasmic, n-C12:0)
   2 Phosphatidylglycerol (didodecanoyl, n-C12:0) <=> Cardiolipin (tetradodecanoyl, n-C12:0) + Glycerol  (periplasm)
   Genes: WP_080915670.1 or WP_080916177.1

121. Cardiolipin hydrolase (periplasm, n-C12:0)
   Cardiolipin (tetradodecanoyl, n-C12:0) + H2O => H+ + 1,2-didodecanoyl-sn-glycerol 3-phosphate + Phosphatidylglycerol (didodecanoyl, n-C12:0)  (periplasm)

122. Phospholipase A1 (phosphatidate, n-C12:0) (periplasm), EC 3.1.1.32
   H2O + 1,2-didodecanoyl-sn-glycerol 3-phosphate => 2-dodecanoyl-sn-glycerol 3-phosphate + Dodecanoate (n-C12:0)  (periplasm)
   Genes: WP_080916621.1

123. Phospholipase A2 (phosphatidate, n-C12:0) (periplasm), EC 3.1.1.4
   H2O + 1,2-didodecanoyl-sn-glycerol 3-phosphate => 1-dodecanoyl-sn-glycerol 3-phosphate + Dodecanoate (n-C12:0) + H+  (periplasm)
   Genes: WP_080916621.1

124. Lysophospholipase L1 (2-acylglycerophosphotidate, n-C12:0) (periplasm), EC 3.1.1.5
   1-dodecanoyl-sn-glycerol 3-phosphate + H2O => Dodecanoate (n-C12:0) + Glycerol 3-phosphate + H+  (periplasm)
   Genes: WP_080917437.1

125. Phospholipase A1 (phosphatidylglycerol, n-C12:0) (periplasm)
   H2O + Phosphatidylglycerol (didodecanoyl, n-C12:0) => 2-Acyl-sn-glycero-3-phosphoglycerol (n-C12:0) + Dodecanoate (n-C12:0) + H+  (periplasm)
   Genes: WP_080916621.1

126. Phospholipase A2 (phosphatidylglycerol, n-C12:0) (periplasm)
   H2O + Phosphatidylglycerol (didodecanoyl, n-C12:0) => 1-Acyl-sn-glycero-3-phosphoglycerol (n-C12:0) + Dodecanoate (n-C12:0) + H+  (periplasm)
   Genes: WP_080916621.1

127. Lysophospholipase L1 (2-acylglycerophosphoglycerol, n-C12:0) (periplasm)
   1-Acyl-sn-glycero-3-phosphoglycerol (n-C12:0) + H2O => Dodecanoate (n-C12:0) + Glycerophosphoglycerol + H+  (periplasm)
   Genes: WP_080917437.1

128. Cardiolipin synthase (periplasmic, n-C14:0)
   2 Phosphatidylglycerol (ditetradecanoyl, n-C14:0) <=> Cardiolipin (tetratetradecanoyl, n-C14:0) + Glycerol  (periplasm)
   Genes: WP_080915670.1 or WP_080916177.1

129. Cardiolipin hydrolase (periplasm, n-C14:0)
   Cardiolipin (tetratetradecanoyl, n-C14:0) + H2O => H+ + 1,2-ditetradecanoyl-sn-glycerol 3-phosphate + Phosphatidylglycerol (ditetradecanoyl, n-C14:0)  (periplasm)

130. Phospholipase A1 (phosphatidate, n-C14:0) (periplasm), EC 3.1.1.32
   H2O + 1,2-ditetradecanoyl-sn-glycerol 3-phosphate => 2-tetradecanoyl-sn-glycerol 3-phosphate + Tetradecanoate (n-C14:0)  (periplasm)
   Genes: WP_080916621.1

131. Phospholipase A2 (phosphatidate, n-C14:0) (periplasm), EC 3.1.1.4
   H2O + 1,2-ditetradecanoyl-sn-glycerol 3-phosphate => 1-tetradecanoyl-sn-glycerol 3-phosphate + H+ + Tetradecanoate (n-C14:0)  (periplasm)
   Genes: WP_080916621.1

132. Lysophospholipase L1 (2-acylglycerophosphotidate, n-C14:0) (periplasm), EC 3.1.1.5
   1-tetradecanoyl-sn-glycerol 3-phosphate + H2O => Glycerol 3-phosphate + H+ + Tetradecanoate (n-C14:0)  (periplasm)
   Genes: WP_080917437.1

133. Phospholipase A1 (phosphatidylglycerol, n-C14:0) (periplasm)
   H2O + Phosphatidylglycerol (ditetradecanoyl, n-C14:0) => 2-Acyl-sn-glycero-3-phosphoglycerol (n-C14:0) + H+ + Tetradecanoate (n-C14:0)  (periplasm)
   Genes: WP_080916621.1

134. Phospholipase A2 (phosphatidylglycerol, n-C14:0) (periplasm)
   H2O + Phosphatidylglycerol (ditetradecanoyl, n-C14:0) => 1-Acyl-sn-glycero-3-phosphoglycerol (n-C14:0) + H+ + Tetradecanoate (n-C14:0)  (periplasm)
   Genes: WP_080916621.1

135. Lysophospholipase L1 (2-acylglycerophosphoglycerol, n-C14:0) (periplasm)
   1-Acyl-sn-glycero-3-phosphoglycerol (n-C14:0) + H2O => Glycerophosphoglycerol + H+ + Tetradecanoate (n-C14:0)  (periplasm)
   Genes: WP_080917437.1

136. Cardiolipin synthase (periplasmic, n-C14:1)
   2 Phosphatidylglycerol (ditetradec-7-enoyl, n-C14:1) <=> Cardiolipin (tetratetradec-7-enoyl, n-C14:1) + Glycerol  (periplasm)
   Genes: WP_080915670.1 or WP_080916177.1

137. Cardiolipin hydrolase (periplasm, n-C14:1)
   Cardiolipin (tetratetradec-7-enoyl, n-C14:1) + H2O => H+ + 1,2-ditetradec-7-enoyl-sn-glycerol 3-phosphate + Phosphatidylglycerol (ditetradec-7-enoyl, n-C14:1)  (periplasm)

138. Phospholipase A1 (phosphatidate, n-C14:1) (periplasm), EC 3.1.1.32
   H2O + 1,2-ditetradec-7-enoyl-sn-glycerol 3-phosphate => 2-tetradec-7-enoyl-sn-glycerol 3-phosphate + Tetradecenoate (n-C14:1)  (periplasm)
   Genes: WP_080916621.1

139. Phospholipase A2 (phosphatidate, n-C14:1) (periplasm), EC 3.1.1.4
   H2O + 1,2-ditetradec-7-enoyl-sn-glycerol 3-phosphate => 1-tetradec-7-enoyl-sn-glycerol 3-phosphate + H+ + Tetradecenoate (n-C14:1)  (periplasm)
   Genes: WP_080916621.1

140. Lysophospholipase L1 (2-acylglycerophosphotidate, n-C14:1) (periplasm), EC 3.1.1.5
   1-tetradec-7-enoyl-sn-glycerol 3-phosphate + H2O => Glycerol 3-phosphate + H+ + Tetradecenoate (n-C14:1)  (periplasm)
   Genes: WP_080917437.1

141. Phospholipase A1 (phosphatidylglycerol, n-C14:1) (periplasm)
   H2O + Phosphatidylglycerol (ditetradec-7-enoyl, n-C14:1) => 2-Acyl-sn-glycero-3-phosphoglycerol (n-C14:1) + H+ + Tetradecenoate (n-C14:1)  (periplasm)
   Genes: WP_080916621.1

142. Phospholipase A2 (phosphatidylglycerol, n-C14:1) (periplasm)
   H2O + Phosphatidylglycerol (ditetradec-7-enoyl, n-C14:1) => 1-Acyl-sn-glycero-3-phosphoglycerol (n-C14:1) + H+ + Tetradecenoate (n-C14:1)  (periplasm)
   Genes: WP_080916621.1

143. Lysophospholipase L1 (2-acylglycerophosphoglycerol, n-C14:1) (periplasm)
   1-Acyl-sn-glycero-3-phosphoglycerol (n-C14:1) + H2O => Glycerophosphoglycerol + H+ + Tetradecenoate (n-C14:1)  (periplasm)
   Genes: WP_080917437.1

144. Cardiolipin synthase (periplasmic, n-C16:0)
   2 Phosphatidylglycerol (dihexadecanoyl, n-C16:0) <=> Cardiolipin (tetrahexadecanoyl, n-C16:0) + Glycerol  (periplasm)
   Genes: WP_080915670.1 or WP_080916177.1

145. Cardiolipin hydrolase (periplasm, n-C16:0)
   Cardiolipin (tetrahexadecanoyl, n-C16:0) + H2O => H+ + 1,2-dihexadecanoyl-sn-glycerol 3-phosphate + Phosphatidylglycerol (dihexadecanoyl, n-C16:0)  (periplasm)

146. Phospholipase A1 (phosphatidate, n-C16:0) (periplasm), EC 3.1.1.32
   H2O + 1,2-dihexadecanoyl-sn-glycerol 3-phosphate => 2-hexadecanoyl-sn-glycerol 3-phosphate + Hexadecanoate (n-C16:0)  (periplasm)
   Genes: WP_080916621.1

147. Phospholipase A2 (phosphatidate, n-C16:0) (periplasm), EC 3.1.1.4
   H2O + 1,2-dihexadecanoyl-sn-glycerol 3-phosphate => 1-hexadecanoyl-sn-glycerol 3-phosphate + H+ + Hexadecanoate (n-C16:0)  (periplasm)
   Genes: WP_080916621.1

148. Lysophospholipase L1 (2-acylglycerophosphotidate, n-C16:0) (periplasm), EC 3.1.1.5
   1-hexadecanoyl-sn-glycerol 3-phosphate + H2O => Glycerol 3-phosphate + H+ + Hexadecanoate (n-C16:0)  (periplasm)
   Genes: WP_080917437.1

149. Phospholipase A1 (phosphatidylglycerol, n-C16:0) (periplasm)
   H2O + Phosphatidylglycerol (dihexadecanoyl, n-C16:0) => 2-Acyl-sn-glycero-3-phosphoglycerol (n-C16:0) + H+ + Hexadecanoate (n-C16:0)  (periplasm)
   Genes: WP_080916621.1

150. Phospholipase A2 (phosphatidylglycerol, n-C16:0) (periplasm)
   H2O + Phosphatidylglycerol (dihexadecanoyl, n-C16:0) => 1-Acyl-sn-glycero-3-phosphoglycerol (n-C16:0) + H+ + Hexadecanoate (n-C16:0)  (periplasm)
   Genes: WP_080916621.1

151. Lysophospholipase L1 (2-acylglycerophosphoglycerol, n-C16:0) (periplasm)
   1-Acyl-sn-glycero-3-phosphoglycerol (n-C16:0) + H2O => Glycerophosphoglycerol + H+ + Hexadecanoate (n-C16:0)  (periplasm)
   Genes: WP_080917437.1

152. Cardiolipin synthase (periplasmic, n-C16:1)
   2 Phosphatidylglycerol (dihexadec-9-enoyl, n-C16:1) <=> Cardiolipin (tetrahexadec-9-enoyl, n-C16:1) + Glycerol  (periplasm)
   Genes: WP_080915670.1 or WP_080916177.1

153. Cardiolipin hydrolase (periplasm, n-C16:1)
   Cardiolipin (tetrahexadec-9-enoyl, n-C16:1) + H2O => H+ + 1,2-dihexadec-9-enoyl-sn-glycerol 3-phosphate + Phosphatidylglycerol (dihexadec-9-enoyl, n-C16:1)  (periplasm)

154. Phospholipase A1 (phosphatidate, n-C16:1) (periplasm)
   H2O + 1,2-dihexadec-9-enoyl-sn-glycerol 3-phosphate => 2-hexadec-9-enoyl-sn-glycerol 3-phosphate + Hexadecenoate (n-C16:1)  (periplasm)
   Genes: WP_080916621.1

155. Phospholipase A2 (phosphatidate, n-C16:1) (periplasm)
   H2O + 1,2-dihexadec-9-enoyl-sn-glycerol 3-phosphate => 1-hexadec-9-enoyl-sn-glycerol 3-phosphate + H+ + Hexadecenoate (n-C16:1)  (periplasm)
   Genes: WP_080916621.1

156. Lysophospholipase L1 (2-acylglycerophosphotidate, n-C16:1) (periplasm)
   1-hexadec-9-enoyl-sn-glycerol 3-phosphate + H2O => Glycerol 3-phosphate + H+ + Hexadecenoate (n-C16:1)  (periplasm)
   Genes: WP_080917437.1

157. Phospholipase A1 (phosphatidylglycerol, n-C16:1) (periplasm)
   H2O + Phosphatidylglycerol (dihexadec-9-enoyl, n-C16:1) => 2-Acyl-sn-glycero-3-phosphoglycerol (n-C16:1) + H+ + Hexadecenoate (n-C16:1)  (periplasm)
   Genes: WP_080916621.1

158. Phospholipase A2 (phosphatidylglycerol, n-C16:1) (periplasm)
   H2O + Phosphatidylglycerol (dihexadec-9-enoyl, n-C16:1) => 1-Acyl-sn-glycero-3-phosphoglycerol (n-C16:1) + H+ + Hexadecenoate (n-C16:1)  (periplasm)
   Genes: WP_080916621.1

159. Lysophospholipase L1 (2-acylglycerophosphoglycerol, n-C16:1) (periplasm)
   1-Acyl-sn-glycero-3-phosphoglycerol (n-C16:1) + H2O => Glycerophosphoglycerol + H+ + Hexadecenoate (n-C16:1)  (periplasm)
   Genes: WP_080917437.1

160. Cardiolipin synthase (periplasmic, n-C18:0)
   2 Phosphatidylglycerol (dioctadecanoyl, n-C18:0) <=> Cardiolipin (tetraoctadecanoyl, n-C18:0) + Glycerol  (periplasm)
   Genes: WP_080915670.1 or WP_080916177.1

161. Cardiolipin hydrolase (periplasm, n-C18:0)
   Cardiolipin (tetraoctadecanoyl, n-C18:0) + H2O => H+ + 1,2-dioctadecanoyl-sn-glycerol 3-phosphate + Phosphatidylglycerol (dioctadecanoyl, n-C18:0)  (periplasm)

162. Phospholipase A1 (phosphatidate, n-C18:0) (periplasm), EC 3.1.1.32
   H2O + 1,2-dioctadecanoyl-sn-glycerol 3-phosphate => 2-octadecanoyl-sn-glycerol 3-phosphate + Octadecanoate (n-C18:0)  (periplasm)
   Genes: WP_080916621.1

163. Phospholipase A2 (phosphatidate, n-C18:0) (periplasm), EC 3.1.1.4
   H2O + 1,2-dioctadecanoyl-sn-glycerol 3-phosphate => 1-octadecanoyl-sn-glycerol 3-phosphate + H+ + Octadecanoate (n-C18:0)  (periplasm)
   Genes: WP_080916621.1

164. Lysophospholipase L1 (2-acylglycerophosphotidate, n-C18:0) (periplasm), EC 3.1.1.5
   1-octadecanoyl-sn-glycerol 3-phosphate + H2O => Glycerol 3-phosphate + H+ + Octadecanoate (n-C18:0)  (periplasm)
   Genes: WP_080917437.1

165. Phospholipase A1 (phosphatidylglycerol, n-C18:0) (periplasm)
   H2O + Phosphatidylglycerol (dioctadecanoyl, n-C18:0) => 2-Acyl-sn-glycero-3-phosphoglycerol (n-C18:0) + H+ + Octadecanoate (n-C18:0)  (periplasm)
   Genes: WP_080916621.1

166. Phospholipase A2 (phosphatidylglycerol, n-C18:0) (periplasm)
   H2O + Phosphatidylglycerol (dioctadecanoyl, n-C18:0) => 1-Acyl-sn-glycero-3-phosphoglycerol (n-C18:0) + H+ + Octadecanoate (n-C18:0)  (periplasm)
   Genes: WP_080916621.1

167. Lysophospholipase L1 (2-acylglycerophosphoglycerol, n-C18:0) (periplasm)
   1-Acyl-sn-glycero-3-phosphoglycerol (n-C18:0) + H2O => Glycerophosphoglycerol + H+ + Octadecanoate (n-C18:0)  (periplasm)
   Genes: WP_080917437.1

168. Cardiolipin synthase (periplasmic, n-C18:1)
   2 Phosphatidylglycerol (dioctadec-11-enoyl, n-C18:1) <=> Cardiolipin (tetraoctadec-11-enoyl, n-C18:1) + Glycerol  (periplasm)
   Genes: WP_080915670.1 or WP_080916177.1

169. Cardiolipin hydrolase (periplasm, n-C18:1)
   Cardiolipin (tetraoctadec-11-enoyl, n-C18:1) + H2O => H+ + 1,2-dioctadec-11-enoyl-sn-glycerol 3-phosphate + Phosphatidylglycerol (dioctadec-11-enoyl, n-C18:1)  (periplasm)

170. Phospholipase A1 (phosphatidate, n-C18:1) (periplasm)
   H2O + 1,2-dioctadec-11-enoyl-sn-glycerol 3-phosphate => 2-octadec-11-enoyl-sn-glycerol 3-phosphate + Octadecenoate (n-C18:1)  (periplasm)
   Genes: WP_080916621.1

171. Phospholipase A2 (phosphatidate, n-C18:1) (periplasm)
   H2O + 1,2-dioctadec-11-enoyl-sn-glycerol 3-phosphate => 1-octadec-11-enoyl-sn-glycerol 3-phosphate + H+ + Octadecenoate (n-C18:1)  (periplasm)
   Genes: WP_080916621.1

172. Lysophospholipase L1 (2-acylglycerophosphotidate, n-C18:1) (periplasm)
   1-octadec-11-enoyl-sn-glycerol 3-phosphate + H2O => Glycerol 3-phosphate + H+ + Octadecenoate (n-C18:1)  (periplasm)
   Genes: WP_080917437.1

173. Phospholipase A1 (phosphatidylglycerol, n-C18:1) (periplasm)
   H2O + Phosphatidylglycerol (dioctadec-11-enoyl, n-C18:1) => 2-Acyl-sn-glycero-3-phosphoglycerol (n-C18:1) + H+ + Octadecenoate (n-C18:1)  (periplasm)
   Genes: WP_080916621.1

174. Phospholipase A2 (phosphatidylglycerol, n-C18:1) (periplasm)
   H2O + Phosphatidylglycerol (dioctadec-11-enoyl, n-C18:1) => 1-Acyl-sn-glycero-3-phosphoglycerol (n-C18:1) + H+ + Octadecenoate (n-C18:1)  (periplasm)
   Genes: WP_080916621.1

175. Lysophospholipase L1 (2-acylglycerophosphoglycerol, n-C18:1) (periplasm)
   1-Acyl-sn-glycero-3-phosphoglycerol (n-C18:1) + H2O => Glycerophosphoglycerol + H+ + Octadecenoate (n-C18:1)  (periplasm)
   Genes: WP_080917437.1

176. Phosphatidylglycerol phosphate phosphatase (periplasm, n-C14:0)
   H2O + Phosphatidylglycerophosphate (ditetradecanoyl, n-C14:0) => Phosphatidylglycerol (ditetradecanoyl, n-C14:0) + Phosphate  (periplasm)
   Genes: WP_065108629.1

177. Phosphatidylglycerol phosphate phosphatase (periplasm, n-C14:1)
   H2O + Phosphatidylglycerophosphate (ditetradec-7-enoyl, n-C14:1) => Phosphatidylglycerol (ditetradec-7-enoyl, n-C14:1) + Phosphate  (periplasm)
   Genes: WP_065108629.1

178. Phosphatidylglycerol phosphate phosphatase (periplasm, n-C16:0), EC 3.1.3.27
   H2O + Phosphatidylglycerophosphate (dihexadecanoyl, n-C16:0) => Phosphatidylglycerol (dihexadecanoyl, n-C16:0) + Phosphate  (periplasm)
   Genes: WP_065108629.1

179. Phosphatidylglycerol phosphate phosphatase (periplasm, n-C16:1), EC 3.1.3.27
   H2O + Phosphatidylglycerophosphate (dihexadec-9-enoyl, n-C16:1) => Phosphatidylglycerol (dihexadec-9-enoyl, n-C16:1) + Phosphate  (periplasm)
   Genes: WP_065108629.1

180. Phosphatidylglycerol phosphate phosphatase (periplasm, n-C18:0), EC 3.1.3.27
   H2O + Phosphatidylglycerophosphate (dioctadecanoyl, n-C18:0) => Phosphatidylglycerol (dioctadecanoyl, n-C18:0) + Phosphate  (periplasm)
   Genes: WP_065108629.1

181. Phosphatidylglycerol phosphate phosphatase (periplasm, n-C18:1), EC 3.1.3.27
   H2O + Phosphatidylglycerophosphate (dioctadec-11-enoyl, n-C18:1) => Phosphatidylglycerol (dioctadec-11-enoyl, n-C18:1) + Phosphate  (periplasm)
   Genes: WP_065108629.1

182. Phospholipase A1 (phosphatidylethanolamine, n-C12:0) (periplasm)
   H2O + Phosphatidylethanolamine (didodecanoyl, n-C12:0) => 2-Acyl-sn-glycero-3-phosphoethanolamine (n-C12:0) + Dodecanoate (n-C12:0) + H+  (periplasm)
   Genes: WP_080916621.1

183. Phospholipase A1 (phosphatidylethanolamine, n-C14:0) (periplasm)
   H2O + Phosphatidylethanolamine (ditetradecanoyl, n-C14:0) => 2-Acyl-sn-glycero-3-phosphoethanolamine (n-C14:0) + H+ + Tetradecanoate (n-C14:0)  (periplasm)
   Genes: WP_080916621.1

184. Phospholipase A1 (phosphatidylethanolamine, n-C14:1) (periplasm)
   H2O + Phosphatidylethanolamine (ditetradec-7-enoyl, n-C14:1) => 2-Acyl-sn-glycero-3-phosphoethanolamine (n-C14:1) + H+ + Tetradecenoate (n-C14:1)  (periplasm)
   Genes: WP_080916621.1

185. Phospholipase A1 (phosphatidylethanolamine, n-C16:0) (periplasm), EC 3.1.1.32
   H2O + Phosphatidylethanolamine (dihexadecanoyl, n-C16:0) => 2-Acyl-sn-glycero-3-phosphoethanolamine (n-C16:0) + H+ + Hexadecanoate (n-C16:0)  (periplasm)
   Genes: WP_080916621.1

186. Phospholipase A1 (phosphatidylethanolamine, n-C16:1) (periplasm)
   H2O + Phosphatidylethanolamine (dihexadec-9enoyl, n-C16:1) => 2-Acyl-sn-glycero-3-phosphoethanolamine (n-C16:1) + H+ + Hexadecenoate (n-C16:1)  (periplasm)
   Genes: WP_080916621.1

187. Phospholipase A1 (phosphatidylethanolamine, n-C18:0) (periplasm), EC 3.1.1.32
   H2O + Phosphatidylethanolamine (dioctadecanoyl, n-C18:0) => 2-Acyl-sn-glycero-3-phosphoethanolamine (n-C18:0) + H+ + Octadecanoate (n-C18:0)  (periplasm)
   Genes: WP_080916621.1

188. Phospholipase A1 (phosphatidylethanolamine, n-C18:1) (periplasm)
   H2O + Phosphatidylethanolamine (dioctadec-11-enoyl, n-C18:1) => 2-Acyl-sn-glycero-3-phosphoethanolamine (n-C18:1) + H+ + Octadecenoate (n-C18:1)  (periplasm)
   Genes: WP_080916621.1

189. Phospholipase A2 (phosphatidylethanolamine, n-C12:0) (periplasm)
   H2O + Phosphatidylethanolamine (didodecanoyl, n-C12:0) => 1-Acyl-sn-glycero-3-phosphoethanolamine (n-C12:0) + Dodecanoate (n-C12:0) + H+  (periplasm)
   Genes: WP_080916621.1

190. Lysophospholipase L1 (2-acylglycerophosphoethanolamine, n-C12:0) (periplasm)
   1-Acyl-sn-glycero-3-phosphoethanolamine (n-C12:0) + H2O => Dodecanoate (n-C12:0) + Sn-Glycero-3-phosphoethanolamine + H+  (periplasm)
   Genes: WP_080917437.1

191. Phospholipase A2 (phosphatidylethanolamine, n-C14:0) (periplasm)
   H2O + Phosphatidylethanolamine (ditetradecanoyl, n-C14:0) => 1-Acyl-sn-glycero-3-phosphoethanolamine (n-C14:0) + H+ + Tetradecanoate (n-C14:0)  (periplasm)
   Genes: WP_080916621.1

192. Lysophospholipase L1 (2-acylglycerophosphoethanolamine, n-C14:0) (periplasm)
   1-Acyl-sn-glycero-3-phosphoethanolamine (n-C14:0) + H2O => Sn-Glycero-3-phosphoethanolamine + H+ + Tetradecanoate (n-C14:0)  (periplasm)
   Genes: WP_080917437.1

193. Phospholipase A2 (phosphatidylethanolamine, n-C14:1) (periplasm)
   H2O + Phosphatidylethanolamine (ditetradec-7-enoyl, n-C14:1) => 1-Acyl-sn-glycero-3-phosphoethanolamine (n-C14:1) + H+ + Tetradecenoate (n-C14:1)  (periplasm)
   Genes: WP_080916621.1

194. Lysophospholipase L1 (2-acylglycerophosphoethanolamine, n-C14:1) (periplasm)
   1-Acyl-sn-glycero-3-phosphoethanolamine (n-C14:1) + H2O => Sn-Glycero-3-phosphoethanolamine + H+ + Tetradecenoate (n-C14:1)  (periplasm)
   Genes: WP_080917437.1

195. Phospholipase A2 (phosphatidylethanolamine, n-C16:0) (periplasm)
   H2O + Phosphatidylethanolamine (dihexadecanoyl, n-C16:0) => 1-Acyl-sn-glycero-3-phosphoethanolamine (n-C16:0) + H+ + Hexadecanoate (n-C16:0)  (periplasm)
   Genes: WP_080916621.1

196. Lysophospholipase L1 (2-acylglycerophosphoethanolamine, n-C16:0) (periplasm)
   1-Acyl-sn-glycero-3-phosphoethanolamine (n-C16:0) + H2O => Sn-Glycero-3-phosphoethanolamine + H+ + Hexadecanoate (n-C16:0)  (periplasm)
   Genes: WP_080917437.1

197. Phospholipase A2 (phosphatidylethanolamine, n-C16:1) (periplasm)
   H2O + Phosphatidylethanolamine (dihexadec-9enoyl, n-C16:1) => 1-Acyl-sn-glycero-3-phosphoethanolamine (n-C16:1) + H+ + Hexadecenoate (n-C16:1)  (periplasm)
   Genes: WP_080916621.1

198. Lysophospholipase L1 (2-acylglycerophosphoethanolamine, n-C16:1) (periplasm)
   1-Acyl-sn-glycero-3-phosphoethanolamine (n-C16:1) + H2O => Sn-Glycero-3-phosphoethanolamine + H+ + Hexadecenoate (n-C16:1)  (periplasm)
   Genes: WP_080917437.1

199. Phospholipase A2 (phosphatidylethanolamine, n-C18:0) (periplasm)
   H2O + Phosphatidylethanolamine (dioctadecanoyl, n-C18:0) => 1-Acyl-sn-glycero-3-phosphoethanolamine (n-C18:0) + H+ + Octadecanoate (n-C18:0)  (periplasm)
   Genes: WP_080916621.1

200. Lysophospholipase L1 (2-acylglycerophosphoethanolamine, n-C18:0) (periplasm)
   1-Acyl-sn-glycero-3-phosphoethanolamine (n-C18:0) + H2O => Sn-Glycero-3-phosphoethanolamine + H+ + Octadecanoate (n-C18:0)  (periplasm)
   Genes: WP_080917437.1

201. Phospholipase A2 (phosphatidylethanolamine, n-C18:1) (periplasm)
   H2O + Phosphatidylethanolamine (dioctadec-11-enoyl, n-C18:1) => 1-Acyl-sn-glycero-3-phosphoethanolamine (n-C18:1) + H+ + Octadecenoate (n-C18:1)  (periplasm)
   Genes: WP_080916621.1

202. Lysophospholipase L1 (2-acylglycerophosphoethanolamine, n-C18:1) (periplasm)
   1-Acyl-sn-glycero-3-phosphoethanolamine (n-C18:1) + H2O => Sn-Glycero-3-phosphoethanolamine + H+ + Octadecenoate (n-C18:1)  (periplasm)
   Genes: WP_080917437.1